Organism: Taphrina deformans PYCC 5710. Proteins placed by automatic annotation (unreviewed entries).

Other members. Genes: TAPDE_003930 (R4XGI6)

Pathway: protein sumoylation (protein modification) in Taphrina deformans PYCC 5710.
